Glycerophospholipid metabolism - Cercospora beticola
KEGG pathway cbet00564
Organism: Cercospora beticola (Eukaryotes > Fungi > Ascomycetes > Dothideomycetes)
Projected from a reference pathway through KEGG orthologs, so not all of it need apply to this organism.
Class: Metabolism > Lipid metabolism

[Phosphatidylcholine (PC) biosynthesis, PE => PC (module M00091, complete in this genome)]
1. Phosphatidylethanolamine => Phosphatidyl-N-methylethanolamine. S-Adenosyl-L-methionine + Phosphatidylethanolamine <=> S-Adenosyl-L-homocysteine + Phosphatidyl-N-methylethanolamine (R02056, EC 2.1.1.17). Catalysed by phosphatidylethanolamine/phosphatidyl-N-methylethanolamine N-methyltransferase: CB0940_01012, CB0940_05287; phosphatidylethanolamine N-methyltransferase: CB0940_07253.
2. Phosphatidyl-N-methylethanolamine => Phosphatidyl-N-dimethylethanolamine. S-Adenosyl-L-methionine + Phosphatidyl-N-methylethanolamine <=> S-Adenosyl-L-homocysteine + Phosphatidyl-N-dimethylethanolamine (R03424, EC 2.1.1.71). Catalysed by phosphatidylethanolamine/phosphatidyl-N-methylethanolamine N-methyltransferase: CB0940_01012, CB0940_05287.
3. Phosphatidyl-N-dimethylethanolamine => Phosphatidylcholine. S-Adenosyl-L-methionine + Phosphatidyl-N-dimethylethanolamine <=> S-Adenosyl-L-homocysteine + Phosphatidylcholine (R01320, EC 2.1.1.71). Catalysed by phosphatidylethanolamine/phosphatidyl-N-methylethanolamine N-methyltransferase: CB0940_01012, CB0940_05287.

[Phosphatidylethanolamine (PE) biosynthesis, ethanolamine => PE (module M00092, complete in this genome)]
1. Ethanolamine => Ethanolamine phosphate. ATP + Ethanolamine <=> ADP + Ethanolamine phosphate (R01468, EC 2.7.1.82). Catalysed by ethanolamine kinase: CB0940_00580.
2. Ethanolamine phosphate => CDP-ethanolamine. CTP + Ethanolamine phosphate <=> Diphosphate + CDP-ethanolamine (R02038, EC 2.7.7.14). Catalysed by ethanolamine-phosphate cytidylyltransferase: CB0940_04874.
3. CDP-ethanolamine => Phosphatidylethanolamine. CDP-ethanolamine + 1,2-Diacyl-sn-glycerol <=> CMP + Phosphatidylethanolamine (R02057, EC 2.7.8.1). Catalysed by ethanolaminephosphotransferase: CB0940_02245, CB0940_03860.

[Phosphatidylethanolamine (PE) biosynthesis, PA => PS => PE (module M00093, complete in this genome)]
1. Phosphatidate => CDP-diacylglycerol. CTP + Phosphatidate <=> Diphosphate + CDP-diacylglycerol (R01799, EC 2.7.7.41). Catalysed by phosphatidate cytidylyltransferase: CB0940_03308.
2. CDP-diacylglycerol => Phosphatidylserine. CDP-diacylglycerol + L-Serine <=> CMP + Phosphatidylserine (R01800, EC 2.7.8.8). Catalysed by CDP-diacylglycerol---serine O-phosphatidyltransferase: CB0940_05710.
3. Phosphatidylserine => Phosphatidylethanolamine. Phosphatidylserine <=> Phosphatidylethanolamine + CO2 (R02055, EC 4.1.1.65). Catalysed by phosphatidylserine decarboxylase: CB0940_00293, CB0940_01500, CB0940_03040, CB0940_08047.

[Phosphatidylcholine (PC) biosynthesis, choline => PC (module M00090, partly present)]
1. Choline => Choline phosphate. ATP + Choline <=> ADP + Choline phosphate (R01021, EC 2.7.1.32). Catalysed by choline kinase: CB0940_02691.
2. Choline phosphate => CDP-choline. CTP + Choline phosphate <=> Diphosphate + CDP-choline (R01890, EC 2.7.7.15). Catalysed by choline-phosphate cytidylyltransferase: CB0940_04847.
3. CDP-choline => Phosphatidylcholine. Reaction R01321. No gene is listed for this step.

[Further reactions]
- Phosphatidylcholine => Phosphatidate. Phosphatidylcholine + H2O <=> Phosphatidate + Choline (R01310, EC 3.1.4.4). Catalysed by phospholipase D1/2: CB0940_02850, CB0940_03610, CB0940_07919.
- Phosphatidate => 1,2-Diacyl-sn-glycerol. Phosphatidate + H2O <=> 1,2-Diacyl-sn-glycerol + Orthophosphate (R02239, EC 3.1.3.4). Catalysed by phosphatidate phosphatase LPIN: CB0940_11924; diacylglycerol diphosphate phosphatase / phosphatidate phosphatase: CB0940_01895.
- 1,2-Diacyl-sn-glycerol => Diacylglycerylhomoserine. 1,2-Diacyl-sn-glycerol + S-Adenosyl-L-methionine <=> Diacylglycerylhomoserine + 5'-Methylthioadenosine (R09072). Catalysed by betaine lipid synthase: CB0940_06047.
- Diacylglycerylhomoserine => Diacylglyceryl-N,N,N-trimethylhomoserine. Diacylglycerylhomoserine + 3 S-Adenosyl-L-methionine <=> Diacylglyceryl-N,N,N-trimethylhomoserine + 3 S-Adenosyl-L-homocysteine (R09073). Catalysed by betaine lipid synthase: CB0940_06047.
- 1,2-Diacyl-sn-glycerol => Phosphatidate. CTP + 1,2-Diacyl-sn-glycerol <=> CDP + Phosphatidate (R09944, EC 2.7.1.174). Catalysed by diacylglycerol kinase (CTP): CB0940_11816.
- Phosphatidylcholine => 1-Acyl-sn-glycero-3-phosphocholine. Phosphatidylcholine + H2O <=> 1-Acyl-sn-glycero-3-phosphocholine + Fatty acid (R01315, EC 3.1.1.4). Catalysed by TAG lipase / steryl ester hydrolase / phospholipase A2 / LPA acyltransferase: CB0940_01903; cytosolic phospholipase A2: CB0940_03315.
- 1-Acyl-sn-glycero-3-phosphocholine => Phosphatidylcholine. Acyl-CoA + 1-Acyl-sn-glycero-3-phosphocholine <=> CoA + Phosphatidylcholine (R01318, EC 2.3.1.23). Catalysed by lysophospholipid acyltransferase: CB0940_09493.
- 1-Acyl-sn-glycero-3-phosphocholine => sn-Glycero-3-phosphocholine. 1-Acyl-sn-glycero-3-phosphocholine + H2O <=> sn-Glycero-3-phosphocholine + Fatty acid (R02746, EC 3.1.1.5). Catalysed by lysophospholipid hydrolase: CB0940_06263.
- sn-Glycero-3-phosphocholine => sn-Glycerol 3-phosphate + Choline. sn-Glycero-3-phosphocholine + H2O <=> Choline + sn-Glycerol 3-phosphate (R01030, EC 3.1.4.46). Catalysed by glycerophosphoryl diester phosphodiesterase: CB0940_02453; glycerophosphodiester phosphodiesterase: CB0940_07138.
- sn-Glycerol 3-phosphate <=> Glycerone phosphate. sn-Glycerol 3-phosphate + NAD+ <=> Glycerone phosphate + NADH + H+ (R00842, EC 1.1.1.8). Catalysed by glycerol-3-phosphate dehydrogenase (NAD+): CB0940_11284.
- Acylglycerone phosphate => 1-Acyl-sn-glycerol 3-phosphate. 1-Acyl-sn-glycerol 3-phosphate + NADP+ <=> Acylglycerone phosphate + NADPH + H+ (R02756, EC 1.1.1.101). Catalysed by 1-acylglycerone phosphate reductase: CB0940_01667, CB0940_02926, CB0940_08951.
- 1-Acyl-sn-glycerol 3-phosphate => Phosphatidate. Phosphatidate + CoA <=> 1-Acyl-sn-glycerol 3-phosphate + Acyl-CoA (R02241, EC 2.3.1.51). Catalysed by lysophosphatidate acyltransferase: CB0940_08114; lysophospholipid acyltransferase: CB0940_09493; TAG lipase / steryl ester hydrolase / phospholipase A2 / LPA acyltransferase: CB0940_01903; 1-acylglycerol-3-phosphate O-acyltransferase: CB0940_08346.
- sn-Glycerol 3-phosphate <=> Glycerone phosphate. sn-Glycerol 3-phosphate + FAD <=> Glycerone phosphate + FADH2 (R00848, EC 1.1.5.3). Catalysed by glycerol-3-phosphate dehydrogenase: CB0940_04940.
- sn-Glycerol 3-phosphate => 1-Acyl-sn-glycerol 3-phosphate. sn-Glycerol 3-phosphate + Acyl-CoA <=> 1-Acyl-sn-glycerol 3-phosphate + CoA (R00851, EC 2.3.1.15). Catalysed by glycerol-3-phosphate O-acyltransferase / dihydroxyacetone phosphate acyltransferase: CB0940_07984.
- 2-Acyl-sn-glycero-3-phosphocholine => sn-Glycero-3-phosphocholine. 2-Acyl-sn-glycero-3-phosphocholine + H2O <=> sn-Glycero-3-phosphocholine + Fatty acid (R02747, EC 3.1.1.5). Catalysed by lysophospholipase II: CB0940_06828; lysophospholipid hydrolase: CB0940_06263.
- Phosphatidylethanolamine => Phosphatidate. Phosphatidylethanolamine + H2O <=> Ethanolamine + Phosphatidate (R02051, EC 3.1.4.4). Catalysed by phospholipase D1/2: CB0940_02850, CB0940_03610, CB0940_07919.
- Phosphatidylethanolamine => 1-Acyl-sn-glycero-3-phosphoethanolamine. Phosphatidylethanolamine + H2O <=> 1-Acyl-sn-glycero-3-phosphoethanolamine + Fatty acid (R02053, EC 3.1.1.4). Catalysed by TAG lipase / steryl ester hydrolase / phospholipase A2 / LPA acyltransferase: CB0940_01903; cytosolic phospholipase A2: CB0940_03315.
- 1-Acyl-sn-glycero-3-phosphoethanolamine => sn-Glycero-3-phosphoethanolamine. 1-Acyl-sn-glycero-3-phosphoethanolamine + H2O <=> Fatty acid + sn-Glycero-3-phosphoethanolamine (R03416, EC 3.1.1.5). Catalysed by lysophospholipid hydrolase: CB0940_06263.
- sn-Glycero-3-phosphoethanolamine => Ethanolamine + sn-Glycerol 3-phosphate. sn-Glycero-3-phosphoethanolamine + H2O <=> Ethanolamine + sn-Glycerol 3-phosphate (R01470, EC 3.1.4.46). Catalysed by glycerophosphoryl diester phosphodiesterase: CB0940_02453; glycerophosphodiester phosphodiesterase: CB0940_07138.
- 1-Acyl-sn-glycero-3-phosphoethanolamine => Phosphatidylethanolamine. Phosphatidylethanolamine + CoA <=> 1-Acyl-sn-glycero-3-phosphoethanolamine + Acyl-CoA (R04480, EC 2.3.1.23). Catalysed by lysophospholipid acyltransferase: CB0940_09493.
- 2-Acyl-sn-glycero-3-phosphoethanolamine => sn-Glycero-3-phosphoethanolamine. 2-Acyl-sn-glycero-3-phosphoethanolamine + H2O <=> Fatty acid + sn-Glycero-3-phosphoethanolamine (R03417, EC 3.1.1.5). Catalysed by lysophospholipase II: CB0940_06828; lysophospholipid hydrolase: CB0940_06263.
- CDP-diacylglycerol => Phosphatidylglycerophosphate. CDP-diacylglycerol + sn-Glycerol 3-phosphate <=> CMP + Phosphatidylglycerophosphate (R01801, EC 2.7.8.5). Catalysed by CDP-diacylglycerol---glycerol-3-phosphate 3-phosphatidyltransferase: CB0940_09384.
- Phosphatidylglycerophosphate => Phosphatidylglycerol. Phosphatidylglycerophosphate + H2O <=> Phosphatidylglycerol + Orthophosphate (R02029, EC 3.1.3.27). Catalysed by phosphatidylglycerophosphatase: CB0940_03255.
- Phosphatidylglycerol => 1,2-Diacyl-sn-glycerol + 1,2-Diacyl-sn-glycerol. Phosphatidylglycerol + H2O <=> 1,2-Diacyl-sn-glycerol + sn-Glycerol 3-phosphate (R02027, EC 3.1.4.-). Catalysed by phosphatidylglycerol phospholipase C: CB0940_00756.
- CDP-diacylglycerol + Phosphatidylglycerol => Cardiolipin. Phosphatidylglycerol + CDP-diacylglycerol <=> Cardiolipin + CMP (R02030, EC 2.7.8.41). Catalysed by cardiolipin synthase (CMP-forming): CB0940_09862.
- Cardiolipin => Monolysocardiolipin. Cardiolipin + H2O <=> Monolysocardiolipin + Fatty acid (R09038, EC 3.1.1.-). Catalysed by cardiolipin-specific phospholipase: CB0940_03725.
- Monolysocardiolipin => Cardiolipin. Acyl-CoA + Monolysocardiolipin <=> CoA + Cardiolipin (R09037, EC 2.3.1.-). Catalysed by monolysocardiolipin acyltransferase: CB0940_08466.
- CDP-diacylglycerol => 1-Phosphatidyl-D-myo-inositol. CDP-diacylglycerol + myo-Inositol <=> CMP + 1-Phosphatidyl-D-myo-inositol (R01802, EC 2.7.8.11). Catalysed by CDP-diacylglycerol--inositol 3-phosphatidyltransferase: CB0940_02387.
- 1-Acylglycerophosphoinositol => 1-Phosphatidyl-D-myo-inositol. Acyl-CoA + 1-Acylglycerophosphoinositol <=> CoA + 1-Phosphatidyl-D-myo-inositol (R09034, EC 2.3.1.-). Catalysed by lysophospholipid acyltransferase: CB0940_09493.
- 1-Acyl-sn-glycero-3-phosphoserine => Phosphatidylserine. Acyl-CoA + 1-Acyl-sn-glycero-3-phosphoserine <=> CoA + Phosphatidylserine (R09035, EC 2.3.1.-). Catalysed by lysophospholipid acyltransferase: CB0940_09493.
- 1-Acyl-sn-glycero-3-phosphoglycerol => Phosphatidylglycerol. Acyl-CoA + 1-Acyl-sn-glycero-3-phosphoglycerol <=> CoA + Phosphatidylglycerol (R09036, EC 2.3.1.-). Catalysed by lysophospholipid acyltransferase: CB0940_09493.

[Other genes on the map]
- CB0940_01899: Lysophospholipase 3 [K13333; EC 3.1.1.5]
- CB0940_07469: Lysophospholipase 2 [K13333; EC 3.1.1.5]
- CB0940_08418: Lysophospholipase 2 [K13333; EC 3.1.1.5]
- CB0940_11086: hypothetical protein [K21830; EC 3.1.3.75]

[Modules complete in this genome]
- Phosphatidylcholine (PC) biosynthesis, PE => PC (M00091)
- Phosphatidylethanolamine (PE) biosynthesis, ethanolamine => PE (M00092)
- Phosphatidylethanolamine (PE) biosynthesis, PA => PS => PE (M00093)
